Heme A biosynthesis in Priestia filamentosa

Class: Porphyrin-containing compound metabolism. Proteins placed by automatic annotation (unreviewed entries).

Sub-pathway: heme A from heme O
Step 1 of 1: heme a synthase (EC 1.17.99.9). Genes: ctaA (BEH_05335, A0A1X7F0L5)
  Fe(II)-heme o + 2 A + H2O = Fe(II)-heme a + 2 AH2 [RHEA:63388]
